Organism: Glycine max
Source: MapMan bin assignment (PLAZA 5.0)

Genes assigned to this bin (2):
- LOC100789927 (serine/threonine-protein kinase TOUSLED)
- LOC100805168 (serine/threonine-protein kinase TOUSLED)

MapMan bin: Protein modification > phosphorylation > protein kinase (TLK)
Identifier: 18.4.20
Parent bin: Protein modification > phosphorylation
